Pseudomonas orientalis R2-66-08W
================================

Carbohydrate-active enzymes of this genome, by CAZy family (locus or protein name [GenBank protein]).
Taxonomy ID: 76758
Lineage: cellular organisms; Bacteria; Pseudomonadati; Pseudomonadota; Gammaproteobacteria; Pseudomonadales; Pseudomonadaceae; Pseudomonas; Pseudomonas fluorescens group
Glycoside Hydrolases (GH) in 41 proteins; GlycosylTransferases (GT) in 39 proteins; Polysaccharide Lyases (PL) in 3 proteins; Carbohydrate Esterases (CE) in 4 proteins; Carbohydrate-Binding Modules (CBM) in 7 proteins

GH1 (1): C4J96_2017 [AZE94135.1]
GH3 (4): C4J96_1381 [AZE93515.1]; C4J96_3338 [AZE95448.1]; C4J96_1113 [AZE93247.1]; C4J96_1515 [AZE93647.1]
GH13 (5): C4J96_2444 [AZE94561.1]; C4J96_2741 [AZE94857.1]; C4J96_2416 [AZE94534.1]; C4J96_2740 [AZE94856.1]; C4J96_4309 [AZE96395.1]
GH15 (1): C4J96_1882 [AZE94001.1]
GH17 (1): C4J96_1719 [AZE93851.1]
GH17+GT2 (1): C4J96_1256 [AZE93390.1]
GH19 (3): C4J96_3002 [AZE95117.1]; C4J96_1191 [AZE93325.1]; C4J96_4539 [AZE96617.1]
GH23 (4): C4J96_4305 [AZE96391.1]; C4J96_1624 [AZE93756.1]; C4J96_1502 [AZE93634.1]; C4J96_3821 [AZE95920.1]
GH23+CBM50+CBM50 (1): C4J96_2820 [AZE94936.1]
GH24 (1): C4J96_3897 [AZE95996.1]
GH39 (1): C4J96_1869 [AZE93988.1]
GH50 (1): C4J96_1321 [AZE93455.1]
GH68 (1): C4J96_2013 [AZE94131.1]
GH73 (1): C4J96_3674 [AZE95773.1]
GH77 (1): C4J96_2417 [AZE94535.1]
GH102 (1): C4J96_5033 [AZE97101.1]
GH103 (2): C4J96_4728 [AZE96806.1]; C4J96_4735 [AZE96813.1]
GH186 (3): C4J96_0359 [AZE92507.1]; C4J96_1215 [AZE93349.1]; C4J96_1112 [AZE93246.1]
GHnc (4): C4J96_2075 [AZE94193.1]; C4J96_1940 [AZE94059.1]; C4J96_3967 [AZE96065.1]; C4J96_4734 [AZE96812.1]
GT2 (9): C4J96_0360 [AZE92508.1]; C4J96_1587 [AZE93719.1]; C4J96_0472 [AZE92620.1]; C4J96_2410 [AZE94528.1]; C4J96_0988 [AZE93122.1]; C4J96_0158 [AZE92309.1]; C4J96_1873 [AZE93992.1]; C4J96_2540 [AZE94656.1]; C4J96_0429 [AZE92577.1]
GT4 (10): C4J96_0471 [AZE92619.1]; C4J96_1867 [AZE93986.1]; C4J96_2015 [AZE94133.1]; C4J96_4415 (fragment) [AZE96500.1]; C4J96_1870 [AZE93989.1]; C4J96_1597 [AZE93729.1]; C4J96_0461 [AZE92609.1]; C4J96_1868 [AZE93987.1]; C4J96_1596 [AZE93728.1]; C4J96_4209 [AZE96297.1]
GT5 (1): C4J96_2419 [AZE94537.1]
GT9 (2): C4J96_0460 [AZE92608.1]; C4J96_0459 [AZE92607.1]
GT19 (1): C4J96_1280 [AZE93414.1]
GT28 (1): C4J96_0946 [AZE93080.1]
GT30 (1): C4J96_0481 [AZE92629.1]
GT35 (1): C4J96_0336 [AZE92484.1]
GT51 (4): C4J96_4479 [AZE96559.1]; C4J96_0617 [AZE92763.1]; C4J96_0402 [AZE92550.1]; C4J96_5094 [AZE97162.1]
GT83 (2): C4J96_2537 [AZE94653.1]; C4J96_3300 [AZE95410.1]
GT104 (1): C4J96_1648 [AZE93780.1]
GT119 (2): C4J96_0945 [AZE93079.1]; C4J96_4736 [AZE96814.1]
GT121 (1): C4J96_0473 [AZE92621.1]
GT122 (1): C4J96_1595 [AZE93727.1]
GTnc (1): C4J96_2355 [AZE94473.1]
PL1 (1): C4J96_2672 [AZE94788.1]
PL5 (1): C4J96_0981 [AZE93115.1]
PL7 (1): C4J96_5018 [AZE97086.1]
CE4 (1): C4J96_3588 [AZE95687.1]
CE4+GH153 (1): C4J96_0157 [AZE92308.1]
CE9 (1): C4J96_4297 [AZE96383.1]
CE11 (1): C4J96_0952 [AZE93086.1]
CBM48+GH13 (3): C4J96_2414 [AZE94532.1]; C4J96_2739 [AZE94855.1]; C4J96_2418 [AZE94536.1]
CBM50 (3): C4J96_1298 [AZE93432.1]; C4J96_0509 [AZE92657.1]; C4J96_0267 [AZE92417.1]